Organism: Kosakonia oryzendophytica. Proteins placed by automatic annotation (unreviewed entries).

Member: galactokinase (EC 2.7.1.6). Genes: galK (GA0061071_104190, A0A1C4B723)
  alpha-D-galactose + ATP = alpha-D-galactose 1-phosphate + ADP + H(+) [RHEA:13553]
Member: UDP-glucose--hexose-1-phosphate uridylyltransferase (EC 2.7.7.12). Genes: GA0061071_104189 (A0A1C4B703)
  alpha-D-galactose 1-phosphate + UDP-alpha-D-glucose = alpha-D-glucose 1-phosphate + UDP-alpha-D-galactose [RHEA:13989]
Member: UDP-glucose 4-epimerase (EC 5.1.3.2). Genes: GA0061071_104188 (A0A1C4B6X6)
  UDP-alpha-D-glucose = UDP-alpha-D-galactose [RHEA:22168]

Pathway: galactose metabolism (carbohydrate metabolism) in Kosakonia oryzendophytica.
